Organism: Oryza sativa ssp. japonica
Source: MapMan bin assignment (PLAZA 5.0)

Genes assigned to this bin (1):
- LOC4330187 (ubiquitin carboxyl-terminal hydrolase 3)

MapMan bin: Protein homeostasis > ubiquitin-proteasome system > ubiquitin-fold protein deconjugation > ubiquitin deconjugation > UCH deubiquitinase activities > deubiquitinase (UCH3)
Identifier: 19.2.3.1.3.2
Parent bin: Protein homeostasis > ubiquitin-proteasome system > ubiquitin-fold protein deconjugation > ubiquitin deconjugation > UCH deubiquitinase activities
